EMBL GEMs Caldibacillus debilis DSM 16016: Tyrosine, Tryptophan, and Phenylalanine Metabolism
Organism: Caldibacillus debilis DSM 16016
12 reactions and 8 genes.
The model file names no subsystems; reactions are grouped by the subsystem or pathway that their identifiers have in BiGG, VMH, KEGG or MetaCyc, so a group may be only a fragment of its pathway.

1. 3-deoxy-D-arabino-heptulosonate 7-phosphate synthetase (DDPA), EC 2.5.1.54
   D-Erythrose 4-phosphate + H2O + Phosphoenolpyruvate -> 2-Dehydro-3-deoxy-D-arabino-heptonate 7-phosphate + Phosphate  (cytosol)
   Genes: WP_026500113.1

2. 3-dehydroquinate synthase (DHQS), EC 4.2.3.4
   2-Dehydro-3-deoxy-D-arabino-heptonate 7-phosphate -> 3-Dehydroquinate + Phosphate  (cytosol)
   Genes: WP_020154565.1

3. 3-dehydroquinate dehydratase, irreversible (DHQTi), EC 4.2.1.10
   3-Dehydroquinate -> 3-Dehydroshikimate + H2O  (cytosol)
   Genes: WP_051091406.1

4. Shikimate dehydrogenase (SHK3Dr), EC 1.1.1.282
   3-Dehydroshikimate + H+ + Nicotinamide adenine dinucleotide phosphate - reduced <-> Nicotinamide adenine dinucleotide phosphate + Shikimate  (cytosol)
   Genes: WP_081626178.1

5. Shikimate kinase (SHKK), EC 2.7.1.71
   ATP + Shikimate -> ADP + H+ + Shikimate 5-phosphate  (cytosol)
   Genes: WP_020154075.1

6. 3-phosphoshikimate 1-carboxyvinyltransferase (PSCVT), EC 2.5.1.19
   Phosphoenolpyruvate + Shikimate 5-phosphate <-> 5-O-(1-Carboxyvinyl)-3-phosphoshikimate + Phosphate  (cytosol)
   Genes: WP_020154566.1

7. Chorismate synthase (CHORS), EC 4.2.3.5
   5-O-(1-Carboxyvinyl)-3-phosphoshikimate -> Chorismate + Phosphate  (cytosol)
   Genes: WP_020154564.1

8. Chorismate mutase (CHORM), EC 5.4.99.5
   Chorismate -> Prephenate  (cytosol)
   Genes: WP_026500113.1

9. Prephenate dehydratase (PPNDH), EC 4.2.1.91
   H+ + Prephenate -> CO2 + H2O + Phenylpyruvate  (cytosol)

10. Indolepyruvate ferredoxin oxidoreductase (phenylpyvurate) (IOR2b)
   Coenzyme A + Phenylpyruvate + Ferredoxin (oxidized form 4:2) <-> CO2 + H+ + Phenylacetyl-CoA + Ferredoxin (reduced form 4:2)  (cytosol)

11. Phenylalanine transaminase (PHETA1), EC 2.6.1.9
   2-Oxoglutarate + L-Phenylalanine <-> L-Glutamate + Phenylpyruvate  (cytosol)
   Genes: WP_020154369.1

12. Tyrosine transaminase (TYRTA), EC 2.6.1.1, 2.6.1.5, 2.6.1.57
   2-Oxoglutarate + L-Tyrosine <-> 3-(4-Hydroxyphenyl)pyruvate + L-Glutamate  (cytosol)
   Genes: WP_020154369.1

Genes: WP_026500113.1, WP_020154564.1, WP_020154565.1, WP_051091406.1, WP_020154369.1, WP_020154566.1, WP_081626178.1, WP_020154075.1